Heme O biosynthesis in Bradyrhizobium forestalis

Class: Porphyrin-containing compound metabolism. Proteins placed by automatic annotation (unreviewed entries).

Sub-pathway: heme O from protoheme
Step 1 of 1: heme o synthase (EC 2.5.1.141). Genes: ctaB (CVM73_14030, A0A2M8RAB4)
  heme b + (2E,6E)-farnesyl diphosphate + H2O = Fe(II)-heme o + diphosphate [RHEA:28070]
